D-Amino acid metabolism - Hirundo rustica (Barn swallow)
KEGG pathway hrt00470
Organism: Hirundo rustica (Barn swallow) (Eukaryotes > Animals > Birds > Passeriformes)
Derived from the reference map by orthology, which does not show that the pathway is active here.
Class: Metabolism > Metabolism of other amino acids

Reactions
cis-4-Hydroxy-D-proline => 1-Pyrroline-4-hydroxy-2-carboxylate. cis-4-Hydroxy-D-proline + Oxygen <=> 1-Pyrroline-4-hydroxy-2-carboxylate + Hydrogen peroxide (R04221, EC 1.4.3.3). Catalysed by D-amino-acid oxidase: DAO (120760490).
D-Ornithine => 5-Amino-2-oxopentanoic acid. D-Ornithine + H2O + Oxygen <=> 5-Amino-2-oxopentanoic acid + Ammonia + Hydrogen peroxide (R02457, EC 1.4.3.3). Catalysed by D-amino-acid oxidase: DAO.
D-Arginine => 5-Guanidino-2-oxopentanoate. D-Arginine + H2O + Oxygen <=> 5-Guanidino-2-oxopentanoate + Ammonia + Hydrogen peroxide (R02923, EC 1.4.3.3). Catalysed by D-amino-acid oxidase: DAO.
D-Aspartate => Oxaloacetate. D-Aspartate + H2O + Oxygen <=> Oxaloacetate + Ammonia + Hydrogen peroxide (R00359, EC 1.4.3.1). Catalysed by D-aspartate oxidase: DDO (120750079).
D-Glutamine => D-Glutamate. D-Glutamine + H2O <=> D-Glutamate + Ammonia (R01579, EC 3.5.1.2). Catalysed by glutaminase: GLS (120755500).
D-Glutamate => 5-Oxo-D-proline. D-Glutamate <=> 5-Oxo-D-proline + H2O (R01583, EC 4.2.1.48). Catalysed by D-glutamate cyclase: DGLUCY (120754034).
L-Serine <=> D-Serine (R00589, EC 5.1.1.18). Catalysed by serine racemase: SRR (120761194).
D-Proline => 1-Pyrroline-2-carboxylate. D-Proline + Oxygen <=> 1-Pyrroline-2-carboxylate + Hydrogen peroxide (R02894, EC 1.4.3.3). Catalysed by D-amino-acid oxidase: DAO.
